Organism: Ectopseudomonas chengduensis. Proteins placed by automatic annotation (unreviewed entries).

Member: starch synthase (EC 2.4.1.21). Genes: glgA (SAMN05216576_11687, A0A1G6UTH5)
  [(1->4)-alpha-D-glucosyl](n) + ADP-alpha-D-glucose = [(1->4)-alpha-D-glucosyl](n+1) + ADP + H(+) [RHEA:18189]
Other members. Genes: glgB (SAMN05216576_116103, A0A1G6UT50)

Pathway: glycogen biosynthesis (glycan biosynthesis) in Ectopseudomonas chengduensis.
